# Fructose and mannose metabolism - Acuticoccus sp. I52.16.1
KEGG pathway acut00051
Organism: Acuticoccus sp. I52.16.1 (Prokaryotes > Bacteria > Alphaproteobacteria > Acuticoccus)
Genes are placed on KEGG's reference pathway by orthology. The organism may not use every step.
Class: Metabolism > Carbohydrate metabolism

GDP-D-Rha biosynthesis, GDP-Man => GDP-D-Rha (module M01018, complete in this genome):
Step 1: GDP-mannose => GDP-4-dehydro-6-deoxy-D-mannose. GDP-mannose <=> GDP-4-dehydro-6-deoxy-D-mannose + H2O (R00888, EC 4.2.1.47). Catalysed by GDPmannose 4,6-dehydratase: gmd (MRB58_02730).
Step 2: GDP-4-dehydro-6-deoxy-D-mannose <=> GDP-6-deoxy-D-mannose. GDP-6-deoxy-D-mannose + NAD+ <=> GDP-4-dehydro-6-deoxy-D-mannose + NADH + H+ (R03397, EC 1.1.1.281). Catalysed by GDP-4-dehydro-6-deoxy-D-mannose reductase: MRB58_13375. Alternatively: GDP-6-deoxy-D-mannose + NADP+ <=> GDP-4-dehydro-6-deoxy-D-mannose + NADPH + H+ (R03399, EC 1.1.1.281). Catalysed by GDP-4-dehydro-6-deoxy-D-mannose reductase: MRB58_13375.

GDP-Man biosynthesis, Man => GDP-Man (module M01015, partly present):
Step 1: D-Mannose => D-Mannose 6-phosphate. Reaction R01326. No gene is listed for this step.
Step 2: D-Mannose 6-phosphate <=> D-Mannose 1-phosphate (R01818, EC 5.4.2.8). Catalysed by phosphomannomutase / phosphoglucomutase: MRB58_03475.
Step 3: D-Mannose 1-phosphate => GDP-mannose. GTP + D-Mannose 1-phosphate <=> Diphosphate + GDP-mannose (R00885, EC 2.7.7.13). Catalysed by mannose-1-phosphate guanylyltransferase: MRB58_00535.

Further reactions:
- GDP-4-dehydro-6-deoxy-D-mannose => GDP-L-fucose. GDP-L-fucose + NADP+ <=> GDP-4-dehydro-6-deoxy-D-mannose + NADPH + H+ (R05692, EC 1.1.1.271). Catalysed by GDP-L-fucose synthase: MRB58_24615.
- D-Fructose => D-Fructose 6-phosphate. ATP + D-Fructose <=> ADP + D-Fructose 6-phosphate (R00760, EC 2.7.1.4). Catalysed by fructokinase: MRB58_06825, MRB58_19520.
- D-Fructose 1,6-bisphosphate => D-Fructose 6-phosphate. D-Fructose 1,6-bisphosphate + H2O <=> D-Fructose 6-phosphate + Orthophosphate (R00762, EC 3.1.3.11). Catalysed by fructose-1,6-bisphosphatase II / sedoheptulose-1,7-bisphosphatase: glpX (MRB58_14420).
- D-Fructose 1,6-bisphosphate <=> D-Glyceraldehyde 3-phosphate. D-Fructose 1,6-bisphosphate <=> Glycerone phosphate + D-Glyceraldehyde 3-phosphate (R01068, EC 4.1.2.13). Catalysed by fructose-bisphosphate aldolase, class I: MRB58_18135.
- D-Glyceraldehyde 3-phosphate <=> Glycerone phosphate (R01015, EC 5.3.1.1). Catalysed by triosephosphate isomerase (TIM): tpiA (MRB58_15525).
- D-Fructose 1-phosphate <=> Glycerone phosphate + D-Glyceraldehyde (R02568, EC 4.1.2.13). Catalysed by fructose-bisphosphate aldolase, class I: MRB58_18135.
- D-Mannose => D-Mannose 6-phosphate. Protein N(pi)-phospho-L-histidine + D-Mannose <=> Protein histidine + D-Mannose 6-phosphate (R02630, EC 2.7.1.191). Catalysed by mannose PTS system EIIA component: MRB58_13510.
- GDP-mannose => GDP-D-mannuronate. GDP-mannose + H2O + 2 NAD+ <=> GDP-D-mannuronate + 2 NADH + 2 H+ (R00880, EC 1.1.1.132). Catalysed by GDP-mannose 6-dehydrogenase: MRB58_00060.
- L-Rhamnonate => 2-Dehydro-3-deoxy-L-rhamnonate. L-Rhamnonate <=> 2-Dehydro-3-deoxy-L-rhamnonate + H2O (R03774, EC 4.2.1.90). Catalysed by L-rhamnonate dehydratase: rhmD (MRB58_15445).
- 2-Dehydro-3-deoxy-L-rhamnonate => 2,4-Diketo-3-deoxy-L-fuconate. 2-Dehydro-3-deoxy-L-rhamnonate + NAD+ <=> 2,4-Diketo-3-deoxy-L-fuconate + NADH + H+ (R11339, EC 1.1.1.401). Catalysed by 2-dehydro-3-deoxy-L-rhamnonate dehydrogenase (NAD+): MRB58_15425, MRB58_21970.
- D-Sorbitol <=> D-Fructose. D-Sorbitol + NAD+ <=> D-Fructose + NADH + H+ (R00875, EC 1.1.1.-). Catalysed by galactitol 2-dehydrogenase / sorbitol dehydrogenase: MRB58_02130.
- alpha-D-Glucose <=> D-Fructose (R00878, EC 5.3.1.5). Catalysed by xylose isomerase: xylA (MRB58_21475).
- L-Fucono-1,5-lactone => L-Fuconate. L-Fucono-1,5-lactone + H2O <=> L-Fuconate (R10689, EC 3.1.1.120). Catalysed by L-fucono-1,5-lactonase: MRB58_03795.
- 2-Dehydro-3-deoxy-L-fuconate => 2,4-Diketo-3-deoxy-L-fuconate. 2-Dehydro-3-deoxy-L-fuconate + NAD+ <=> 2,4-Diketo-3-deoxy-L-fuconate + NADH + H+ (R10690, EC 1.1.1.434). Catalysed by 2-dehydro-3-deoxy-L-fuconate 4-dehydrogenase: MRB58_13415.
- alpha-L-Fucopyranose <=> beta-L-Fucopyranose (R10764, EC 5.1.3.29). Catalysed by L-fucose mutarotase: MRB58_03790.
- beta-L-Fucopyranose => L-Fucono-1,5-lactone. beta-L-Fucopyranose + NADP+ <=> L-Fucono-1,5-lactone + NADPH + H+ (R13105, EC 1.1.1.435). Catalysed by L-fucose dehydrogenase: MRB58_19645.
- Mannitol <=> D-Fructose. Mannitol + NAD+ <=> D-Fructose + NADH + H+ (R00868, EC 1.1.1.67). Catalysed by mannitol 2-dehydrogenase: MRB58_22780.

Modules complete in this genome:
- GDP-L-Fuc biosynthesis, GDP-Man => GDP-L-Fuc (M01016)
- GDP-D-Rha biosynthesis, GDP-Man => GDP-D-Rha (M01018)
